Flagellar assembly - Capnocytophaga endodontalis
KEGG pathway capn02040
Organism: Capnocytophaga endodontalis (Prokaryotes > Bacteria > Bacteroidota > Capnocytophaga)
Projected from a reference pathway through KEGG orthologs, so not all of it need apply to this organism.
Only part of this genome's gene assignments is listed here.
Class: Cellular Processes > Cell motility

Genes:
* rpoN (CBG49_06115): RNA polymerase sigma-54 factor [K03092]
